Sulfur relay system - Entamoeba histolytica
KEGG pathway ehi04122
Organism: Entamoeba histolytica (Eukaryotes > Protists > Amoebozoa > Entamoeba)
The steps and any description are KEGG's general ones. This genome's genes are matched to them by orthology.
Class: Genetic Information Processing > Folding, sorting and degradation

Ubiquitin and ubiquitin-like proteins (Ubls) are signalling messengers that control many cellular functions, such as cell proliferation, apoptosis, and DNA repair. It is suggested that Ub-protein modification evolved from prokaryotic sulfurtransfer systems. Molybdenum cofactor (Moco) and thiamin are sulfur-containing cofactors whose biosynthesis includes a key sulfur transfer step that uses unique sulfur carrier proteins, MoaD and ThiS. Ubiquitin, MoaD, and ThiS are all structurally related proteins whose C-termini are activated through adenylation by homologous E1-like enzymes. s2T biosynthesis may share similar chemistry with Moco and thiamin synthesis. In Saccharomyces cerevisiae, Urm1 and Uba4 function as part of a ubl protein conjugation system, though they have sequence homology to bacterial sulfur-transfer enzymes and the ability to function in sulfur transfer.

Genes:
33.t00021 (EHI_136380): cysteine desulfurase [K04487; EC 2.8.1.7]
4.t00118 (EHI_010030): hypothetical protein [K12161]
170.t00003 (EHI_108760): hypothetical protein [K14168; EC 2.7.7.-]
